violdelphin biosynthesis

Organism: Elaeis guineensis
Source: OilpalmCyc enzyme list, placed on PMN pathways by enzyme name (computationally predicted pathway/genome database)

Identifier: PWY-7458
Pathway class: Anthocyanin Biosynthesis
Linked pathways: delphinidin-3-O-β-D-glucoside -> anthocyanin biosynthesis (delphinidin 3-O-glucoside)
Expected taxonomic range: Magnoliopsida
Expected taxonomic range: Magnoliopsida
References: PMID 19554240, 7763601, 17174991, 12353624, 20971893, 22673029, 24179131

Summary (from the reference record of this pathway):
The occurrence of 7-polyacylated anthocyanins as the main pigments inducing blue color(s) in flowers has been reported from various plant families [PMID 19554240]. Many of them are delphinidin derivatives which have been found in the Campanulaceae family, for instance violdelphin (this pathway) [PMID 7763601], campanin [PMID 7763601] and platyconin but also in the Asteracea family where cinerarin dominates and the Goodeniaceae family with Leschenaultia blue anthocyanin 1 as the principal blue flower pigment [PMID 17174991]. The formation and color depth of the blue hues depend on the developmental stage of the sepals during anthesis [PMID 12353624] or the genetic constitution of the plants which in turn reflects the activation and specificities of the involved enzymes. The formation of delphinidin 3-O-rutinoside from delphinidin-3-O-β-D-glucoside is considered the first committed step in the violdelphin biosynthesis followed by the crucial step of the 7-O-glucosylation of the delphinidin 3-rutinoside to yield delphinidin 3-O-rutinoside-7-O-glucoside [PMID 20971893, 22673029]. The anthocyanin 3,7-diglucosides are also the initial point for the biosynthesis of pigments other than delphinidin derivatives (see cyanidin 3,7-diglucoside polyacylation biosynthesis). The noteworthiness of this pathway is the utilization of one acyl-glucose donor, i.e. 1-O-4-hydroxybenzoyl-β-D-glucose by both glucosyltransferases and acetyltransferases which further furnish the delphinidin 7-O-side chain. The donor provides both glucosyl- and p-hydroxybenzoyl groups and in doing so serves as a zwitter donor in the violdelphin biosynthesis [PMID 24179131]. The two acylation steps in the pathway, i.e. the conversion of delphinidin 3-O-rutinoside-7-O-glucoside to delphinidin 3-O-rutinoside-7-O-(6-O-(p-hydroxybenzoyl)-glucoside) and delphinidin 3-O-rutinoside-7-O-(6-O-(4-O-(glucosyl)-oxybenzoyl)-glucoside) to violdelphin have been demonstrated in crude extracts from sepals of Delphinium grandiflorum. Although the cDNA (SCPL2) for the acyl-glucose dependent anthocyanin glucoside(s) acyltransferase was obtained the expression in an recombinant organism failed but its molecular function could be confirmed in vivo in white Delphinium varieties where the gene was absent [PMID 24179131]. Two cDNA's encoding for the acyl-glucose dependent anthocyanin 7-O-(6-O-(p-hydroxybenzoyl)-glucoside) glucosyltransferase catalyzing the conversion of delphinidin 3-O-rutinoside-7-O-(6-O-(p-hydroxybenzoyl)-glucoside) to delphinidin 3-O-rutinoside-7-O-(6-O-(4-O-(glucosyl)-oxybenzoyl)-glucoside) were also isolated, expressed in E. coli and biochemically identified. Both, glucosyltransferase and acyltransferase were localized to the vacuole which coincides with the localization of violdelphin [PMID 24179131] and the occurrence of other enzymes of the pathway [PMID 20971893, 22673029].

Reactions in order:
1. UDP-β-L-rhamnose + delphinidin-3-O-β-D-glucoside => delphinidin 3-rutinoside + UDP + H+ (EC 2.4.1.-; RXN-15350)
   no enzyme is linked to this step in the database
2. delphinidin 3-rutinoside + 1-O-4-hydroxybenzoyl-β-D-glucose => delphinidin 3-O-rutinoside-7-O-glucoside + 4-hydroxybenzoate (EC 2.4.1.-; RXN-15351)
   no enzyme is linked to this step in the database
3. delphinidin 3-O-rutinoside-7-O-glucoside + 1-O-4-hydroxybenzoyl-β-D-glucose => delphinidin 3-O-rutinoside-7-O-(6-O-(p-hydroxybenzoyl)-glucoside) + D-glucopyranose (EC 2.3.1.-; RXN-15352)
   enzyme: delphinidin3-rutinoside 7-glucoside acyltransferase, encoded by p5.00_sc00047_p0045, p5.00_sc00047_p0046, p5.00_sc00236_p0016, p5.00_sc00236_p0018, p5.00_sc00236_p0020
4. delphinidin 3-O-rutinoside-7-O-(6-O-(p-hydroxybenzoyl)-glucoside) + 1-O-4-hydroxybenzoyl-β-D-glucose => delphinidin 3-O-rutinoside-7-O-(6-O-(4-O-(glucosyl)-oxybenzoyl)-glucoside) + 4-hydroxybenzoate + H+ (EC 2.4.1.-; RXN-15353)
   no enzyme is linked to this step in the database
5. delphinidin 3-O-rutinoside-7-O-(6-O-(4-O-(glucosyl)-oxybenzoyl)-glucoside) + 1-O-4-hydroxybenzoyl-β-D-glucose => violdelphin + D-glucopyranose (EC 2.3.1.-; RXN-15354)
   enzyme: delphinidin 3-O-rutinoside-7-O-(6-O-(4-O-(glucosyl)-oxybenzoyl)-glucoside acyltransferase, encoded by p5.00_sc00047_p0045, p5.00_sc00047_p0046, p5.00_sc00236_p0016, p5.00_sc00236_p0018, p5.00_sc00236_p0020

Genes (5): p5.00_sc00047_p0045, p5.00_sc00047_p0046, p5.00_sc00236_p0016, p5.00_sc00236_p0018, p5.00_sc00236_p0020
